Organism: Ibidorhyncha struthersii. Proteins placed by automatic annotation (unreviewed entries).

Sub-pathway: 5-amino-1-(5-phospho-D-ribosyl)imidazole from N(2)-formyl-N(1)-(5-phospho-D-ribosyl)glycinamide
Step 2 of 2: phosphoribosylformylglycinamidine cyclo-ligase (EC 6.3.3.1); phosphoribosylamine--glycine ligase (EC 6.3.4.13); phosphoribosylglycinamide formyltransferase 1 (EC 2.1.2.2). Genes: Gart (IBISTR_R13970, A0A7K7TJQ0)
  2-formamido-N(1)-(5-O-phospho-beta-D-ribosyl)acetamidine + ATP = 5-amino-1-(5-phospho-beta-D-ribosyl)imidazole + ADP + phosphate + H(+) [RHEA:23032]
  5-phospho-beta-D-ribosylamine + glycine + ATP = N(1)-(5-phospho-beta-D-ribosyl)glycinamide + ADP + phosphate + H(+) [RHEA:17453]
  N(1)-(5-phospho-beta-D-ribosyl)glycinamide + (6R)-10-formyltetrahydrofolate = N(2)-formyl-N(1)-(5-phospho-beta-D-ribosyl)glycinamide + (6S)-5,6,7,8-tetrahydrofolate + H(+) [RHEA:15053]

Sub-pathway: 5-amino-1-(5-phospho-D-ribosyl)imidazole-4-carboxamide from 5-amino-1-(5-phospho-D-ribosyl)imidazole-4-carboxylate
Step 2 of 2: adenylosuccinate lyase (EC 4.3.2.2). Genes: Adsl (IBISTR_R10349, A0A7K7U9R5)
  N(6)-(1,2-dicarboxyethyl)-AMP = fumarate + AMP [RHEA:16853]
  (2S)-2-[5-amino-1-(5-phospho-beta-D-ribosyl)imidazole-4-carboxamido]succinate = 5-amino-1-(5-phospho-beta-D-ribosyl)imidazole-4-carboxamide + fumarate [RHEA:23920]

Sub-pathway: IMP from 5-formamido-1-(5-phospho-D-ribosyl)imidazole-4-carboxamide
Step 1 of 1: IMP cyclohydrolase (EC 3.5.4.10); phosphoribosylaminoimidazolecarboxamide formyltransferase (EC 2.1.2.3). Genes: Atic (IBISTR_R08416, A0A7K7UMU1)
  IMP + H2O = 5-formamido-1-(5-phospho-D-ribosyl)imidazole-4-carboxamide [RHEA:18445]
  (6R)-10-formyltetrahydrofolate + 5-amino-1-(5-phospho-beta-D-ribosyl)imidazole-4-carboxamide = 5-formamido-1-(5-phospho-D-ribosyl)imidazole-4-carboxamide + (6S)-5,6,7,8-tetrahydrofolate [RHEA:22192]
  10-formyldihydrofolate + 5-amino-1-(5-phospho-beta-D-ribosyl)imidazole-4-carboxamide = 5-formamido-1-(5-phospho-D-ribosyl)imidazole-4-carboxamide + 7,8-dihydrofolate [RHEA:59144]

Not placed at a step:
Other members. Genes: Airc (IBISTR_R07574, A0A7K7U3F4)

Pathway: IMP biosynthesis via de novo pathway (purine metabolism) in Ibidorhyncha struthersii.
